One subsystem of AGORA2 Ralstonia sp 5 7 47FAA, a genome-scale metabolic model of Ralstonia sp 5 7 47FAA, version 2.01: 164 reactions and 43 genes (part 1 of 2).

reaction | equation | compartment | EC | gene rule | PMID
2-methylpropionyl-ACPmalonyl-[acyl-carrier-protein] C-acyltransferase (decarboxylating) | 2-methylpropionyl-ACP,isobutyryl-ACP + proton + Malonyl-[acyl-carrier protein] -> 4-methyl-3-oxo-pentanoyl-ACP + acyl carrier protein + Carbon dioxide | cytosol | 2.3.1.41 | 658664.3.peg.2609 and 658664.3.peg.2613 and 658664.3.peg.532 | -
4-methyl-3-oxo-pentanoyl-ACPNADP+ oxidoreductase | 4-methyl-3-oxo-pentanoyl-ACP + proton + Nicotinamide adenine dinucleotide phosphate - reduced <-> 4-methyl-3-hydroxy-pentanoyl-ACP + Nicotinamide adenine dinucleotide phosphate | cytosol | 1.1.1.100 | 658664.3.peg.1234 or 658664.3.peg.1348 or 658664.3.peg.2143 or 658664.3.peg.2611 or 658664.3.peg.2861 or 658664.3.peg.3218 or 658664.3.peg.3458 or 658664.3.peg.348 or (658664.3.peg.759 and 658664.3.peg.763) | -
4-methyl-3-hydroxy-pentanoyl-ACP hydro-lyase | 4-methyl-3-hydroxy-pentanoyl-ACP -> 4-methyl-trans-pent-2-enoyl-ACP + Water | cytosol | 4.2.1.59 | 658664.3.peg.3594 | -
4mtpent2eACP[c][e]:nad[c]P+ oxidoreductase (A-specific) | 4-methyl-trans-pent-2-enoyl-ACP + proton + Nicotinamide adenine dinucleotide phosphate - reduced -> 4-methyl-pentanoyl-ACP + Nicotinamide adenine dinucleotide phosphate | cytosol | 1.3.1.10 | 658664.3.peg.429 | -
4-methyl-pentanoyl-ACPmalonyl-[acyl-carrier-protein] C-acyltransferase (decarboxylating) | 4-methyl-pentanoyl-ACP + proton + Malonyl-[acyl-carrier protein] -> 6-methyl-3-oxo-heptanoyl-ACP + acyl carrier protein + Carbon dioxide | cytosol | 2.3.1.41 | 658664.3.peg.2609 and 658664.3.peg.2613 and 658664.3.peg.532 | -
6-methyl-3-oxo-heptanoyl-ACPNADP+ oxidoreductase | 6-methyl-3-oxo-heptanoyl-ACP + proton + Nicotinamide adenine dinucleotide phosphate - reduced <-> 6-methyl-3-hydroxy-heptanoyl-ACP + Nicotinamide adenine dinucleotide phosphate | cytosol | 1.1.1.100 | 658664.3.peg.1234 or 658664.3.peg.1348 or 658664.3.peg.2143 or 658664.3.peg.2611 or 658664.3.peg.2861 or 658664.3.peg.3218 or 658664.3.peg.3458 or 658664.3.peg.348 or (658664.3.peg.759 and 658664.3.peg.763) | -
6-methyl-3-hydroxy-heptanoyl-ACP hydro-lyase | 6-methyl-3-hydroxy-heptanoyl-ACP -> 6-methyl-trans-hept-2-enoyl-ACP + Water | cytosol | 4.2.1.59 | 658664.3.peg.3594 | -
6mthept2eACP[c][e]:nad[c]P+ oxidoreductase (A-specific) | 6-methyl-trans-hept-2-enoyl-ACP + proton + Nicotinamide adenine dinucleotide phosphate - reduced -> 6-methyl-heptanoyl-ACP + Nicotinamide adenine dinucleotide phosphate | cytosol | 1.3.1.10 | 658664.3.peg.429 | -
6-methyl-heptanoyl-ACPmalonyl-[acyl-carrier-protein] C-acyltransferase (decarboxylating) | 6-methyl-heptanoyl-ACP + proton + Malonyl-[acyl-carrier protein] -> 8-methyl-3-oxo-nonanoyl-ACP + acyl carrier protein + Carbon dioxide | cytosol | 2.3.1.41 | 658664.3.peg.2609 and 658664.3.peg.2613 and 658664.3.peg.532 | -
8-methyl-3-oxo-nonanoyl-ACPNADP+ oxidoreductase | 8-methyl-3-oxo-nonanoyl-ACP + proton + Nicotinamide adenine dinucleotide phosphate - reduced <-> 8-methyl-3-hydroxy-nonanoyl-ACP + Nicotinamide adenine dinucleotide phosphate | cytosol | 1.1.1.100 | 658664.3.peg.1234 or 658664.3.peg.1348 or 658664.3.peg.2143 or 658664.3.peg.2611 or 658664.3.peg.2861 or 658664.3.peg.3218 or 658664.3.peg.3458 or 658664.3.peg.348 or (658664.3.peg.759 and 658664.3.peg.763) | -
8-methyl-3-hydroxy-nonanoyl-ACP hydro-lyase | 8-methyl-3-hydroxy-nonanoyl-ACP -> 8-methyl-trans-non-2-enoyl-ACP + Water | cytosol | 4.2.1.59 | 658664.3.peg.3594 | -
8mtnon2eACP[c][e]:nad[c]P+ oxidoreductase (A-specific) | 8-methyl-trans-non-2-enoyl-ACP + proton + Nicotinamide adenine dinucleotide phosphate - reduced -> 8-methyl-nonanoyl-ACP + Nicotinamide adenine dinucleotide phosphate | cytosol | 1.3.1.10 | 658664.3.peg.429 | -
8-methyl-nonanoyl-ACPmalonyl-[acyl-carrier-protein] C-acyltransferase (decarboxylating) | 8-methyl-nonanoyl-ACP + proton + Malonyl-[acyl-carrier protein] -> 10-methyl-3-oxo-undecanoyl-ACP + acyl carrier protein + Carbon dioxide | cytosol | 2.3.1.41 | 658664.3.peg.2609 and 658664.3.peg.2613 and 658664.3.peg.532 | -
10-methyl-3-oxo-undecanoyl-ACPNADP+ oxidoreductase | 10-methyl-3-oxo-undecanoyl-ACP + proton + Nicotinamide adenine dinucleotide phosphate - reduced <-> 10-methyl-3-hydroxy-undecanoyl-ACP + Nicotinamide adenine dinucleotide phosphate | cytosol | 1.1.1.100 | 658664.3.peg.1234 or 658664.3.peg.1348 or 658664.3.peg.2143 or 658664.3.peg.2611 or 658664.3.peg.2861 or 658664.3.peg.3218 or 658664.3.peg.3458 or 658664.3.peg.348 or (658664.3.peg.759 and 658664.3.peg.763) | -
10-methyl-3-hydroxy-undecanoyl-ACP hydro-lyase | 10-methyl-3-hydroxy-undecanoyl-ACP -> 10-methyl-trans-undec-2-enoyl-ACP + Water | cytosol | 4.2.1.59 | 658664.3.peg.3594 | -
10mtundec2eACP[c][e]:nad[c]P+ oxidoreductase (A-specific) | 10-methyl-trans-undec-2-enoyl-ACP + proton + Nicotinamide adenine dinucleotide phosphate - reduced -> 10-methyl-undecanoyl-ACP + Nicotinamide adenine dinucleotide phosphate | cytosol | 1.3.1.10 | 658664.3.peg.429 | -
10-methyl-undecanoyl-ACPmalonyl-[acyl-carrier-protein] C-acyltransferase (decarboxylating) | 10-methyl-undecanoyl-ACP + proton + Malonyl-[acyl-carrier protein] -> 12-methyl-3-oxo-tridecanoyl-ACP + acyl carrier protein + Carbon dioxide | cytosol | 2.3.1.41 | 658664.3.peg.2609 and 658664.3.peg.2613 and 658664.3.peg.532 | -
12-methyl-3-oxo-tridecanoyl-ACPNADP+ oxidoreductase | 12-methyl-3-oxo-tridecanoyl-ACP + proton + Nicotinamide adenine dinucleotide phosphate - reduced <-> 12-methyl-3-hydroxy-tridecanoyl-ACP + Nicotinamide adenine dinucleotide phosphate | cytosol | 1.1.1.100 | 658664.3.peg.1234 or 658664.3.peg.1348 or 658664.3.peg.2143 or 658664.3.peg.2611 or 658664.3.peg.2861 or 658664.3.peg.3218 or 658664.3.peg.3458 or 658664.3.peg.348 or (658664.3.peg.759 and 658664.3.peg.763) | -
12-methyl-3-hydroxy-tridecanoyl-ACP hydro-lyase | 12-methyl-3-hydroxy-tridecanoyl-ACP -> 12-methyl-trans-tridec-2-enoyl-ACP + Water | cytosol | 4.2.1.59 | 658664.3.peg.3594 | -
12mttritec2eACP[c][e]:nad[c]P+ oxidoreductase (A-specific) | 12-methyl-trans-tridec-2-enoyl-ACP + proton + Nicotinamide adenine dinucleotide phosphate - reduced -> 12-methyl-tridecanoyl-ACP + Nicotinamide adenine dinucleotide phosphate | cytosol | 1.3.1.10 | 658664.3.peg.429 | -
12-methyl-tridecanoyl-ACPmalonyl-[acyl-carrier-protein] C-acyltransferase (decarboxylating) | 12-methyl-tridecanoyl-ACP + proton + Malonyl-[acyl-carrier protein] -> 14-methyl-3-oxo-pentadecanoyl-ACP + acyl carrier protein + Carbon dioxide | cytosol | 2.3.1.41 | 658664.3.peg.2609 and 658664.3.peg.2613 and 658664.3.peg.532 | -
14-methyl-3-oxo-pentadecanoyl-ACPNADP+ oxidoreductase | 14-methyl-3-oxo-pentadecanoyl-ACP + proton + Nicotinamide adenine dinucleotide phosphate - reduced <-> 14-methyl-3-hydroxy-pentadecanoyl-ACP + Nicotinamide adenine dinucleotide phosphate | cytosol | 1.1.1.100 | 658664.3.peg.1234 or 658664.3.peg.1348 or 658664.3.peg.2143 or 658664.3.peg.2611 or 658664.3.peg.2861 or 658664.3.peg.3218 or 658664.3.peg.3458 or 658664.3.peg.348 or (658664.3.peg.759 and 658664.3.peg.763) | -
14-methyl-3-hydroxy-pentadecanoyl-ACP hydro-lyase | 14-methyl-3-hydroxy-pentadecanoyl-ACP -> 14-methyl-trans-pentadec-2-enoyl-ACP + Water | cytosol | 4.2.1.59 | 658664.3.peg.3594 | -
14mtpentdec2eACP[c][e]:nad[c]P+ oxidoreductase (A-specific) | 14-methyl-trans-pentadec-2-enoyl-ACP + proton + Nicotinamide adenine dinucleotide phosphate - reduced -> 14-methyl-pentadecanoyl-ACP + Nicotinamide adenine dinucleotide phosphate | cytosol | 1.3.1.10 | 658664.3.peg.429 | -
14-methyl-trans-pentadec-2-enoyl-ACPNAD+ oxidoreductase (A-specific) | 14-methyl-trans-pentadec-2-enoyl-ACP + proton + Nicotinamide adenine dinucleotide - reduced -> 14-methyl-pentadecanoyl-ACP + Nicotinamide adenine dinucleotide | cytosol | 1.3.1.9 | 658664.3.peg.2705 | -
12-methyl-trans-tridec-2-enoyl-ACPNAD+ oxidoreductase (A-specific) | 12-methyl-trans-tridec-2-enoyl-ACP + proton + Nicotinamide adenine dinucleotide - reduced -> 12-methyl-tridecanoyl-ACP + Nicotinamide adenine dinucleotide | cytosol | 1.3.1.9 | 658664.3.peg.2705 | -
10-methyl-trans-undec-2-enoyl-ACPNAD+ oxidoreductase (A-specific) | 10-methyl-trans-undec-2-enoyl-ACP + proton + Nicotinamide adenine dinucleotide - reduced -> 10-methyl-undecanoyl-ACP + Nicotinamide adenine dinucleotide | cytosol | 1.3.1.9 | 658664.3.peg.2705 | -
8-methyl-trans-non-2-enoyl-ACPNAD+ oxidoreductase (A-specific) | 8-methyl-trans-non-2-enoyl-ACP + proton + Nicotinamide adenine dinucleotide - reduced -> 8-methyl-nonanoyl-ACP + Nicotinamide adenine dinucleotide | cytosol | 1.3.1.9 | 658664.3.peg.2705 | -
6-methyl-trans-hept-2-enoyl-ACPNAD+ oxidoreductase (A-specific) | 6-methyl-trans-hept-2-enoyl-ACP + proton + Nicotinamide adenine dinucleotide - reduced -> 6-methyl-heptanoyl-ACP + Nicotinamide adenine dinucleotide | cytosol | 1.3.1.9 | 658664.3.peg.2705 | -
4-methyl-trans-pent-2-enoyl-ACPNAD+ oxidoreductase (A-specific) | 4-methyl-trans-pent-2-enoyl-ACP + proton + Nicotinamide adenine dinucleotide - reduced -> 4-methyl-pentanoyl-ACP + Nicotinamide adenine dinucleotide | cytosol | 1.3.1.9 | 658664.3.peg.2705 | -
3-methylbutanoyl-ACPmalonyl-[acyl-carrier-protein] C-acyltransferase (decarboxylating) | 3-methylbutanoyl-ACP,isovaleryl-ACP + proton + Malonyl-[acyl-carrier protein] -> 5-methyl-3-oxo-hexanoyl-ACP + acyl carrier protein + Carbon dioxide | cytosol | 2.3.1.41 | 658664.3.peg.2609 and 658664.3.peg.2613 and 658664.3.peg.532 | -
5-methyl-3-oxo-hexanoyl-ACPNADP+ oxidoreductase | 5-methyl-3-oxo-hexanoyl-ACP + proton + Nicotinamide adenine dinucleotide phosphate - reduced <-> 5-methyl-3-hydroxy-hexanoyl-ACP + Nicotinamide adenine dinucleotide phosphate | cytosol | 1.1.1.100 | 658664.3.peg.1234 or 658664.3.peg.1348 or 658664.3.peg.2143 or 658664.3.peg.2611 or 658664.3.peg.2861 or 658664.3.peg.3218 or 658664.3.peg.3458 or 658664.3.peg.348 or (658664.3.peg.759 and 658664.3.peg.763) | -
5-methyl-3-hydroxy-hexanoyl-ACP hydro-lyase | 5-methyl-3-hydroxy-hexanoyl-ACP -> 5-methyl-trans-hex-2-enoyl-ACP + Water | cytosol | 4.2.1.59 | 658664.3.peg.3594 | -
5mthex2eACP[c][e]:nad[c]P+ oxidoreductase (A-specific) | 5-methyl-trans-hex-2-enoyl-ACP + proton + Nicotinamide adenine dinucleotide phosphate - reduced -> 5-methyl-hexanoyl-ACP + Nicotinamide adenine dinucleotide phosphate | cytosol | 1.3.1.10 | 658664.3.peg.429 | -
5-methyl-hexanoyl-ACPmalonyl-[acyl-carrier-protein] C-acyltransferase (decarboxylating) | 5-methyl-hexanoyl-ACP + proton + Malonyl-[acyl-carrier protein] -> 7-methyl-3-oxo-octanoyl-ACP + acyl carrier protein + Carbon dioxide | cytosol | 2.3.1.41 | 658664.3.peg.2609 and 658664.3.peg.2613 and 658664.3.peg.532 | -
7-methyl-3-oxo-octanoyl-ACPNADP+ oxidoreductase | 7-methyl-3-oxo-octanoyl-ACP + proton + Nicotinamide adenine dinucleotide phosphate - reduced <-> 7-methyl-3-hydroxy-octanoyl-ACP + Nicotinamide adenine dinucleotide phosphate | cytosol | 1.1.1.100 | 658664.3.peg.1234 or 658664.3.peg.1348 or 658664.3.peg.2143 or 658664.3.peg.2611 or 658664.3.peg.2861 or 658664.3.peg.3218 or 658664.3.peg.3458 or 658664.3.peg.348 or (658664.3.peg.759 and 658664.3.peg.763) | -
7-methyl-3-hydroxy-octanoyl-ACP hydro-lyase | 7-methyl-3-hydroxy-octanoyl-ACP -> 7-methyl-trans-oct-2-enoyl-ACP + Water | cytosol | 4.2.1.59 | 658664.3.peg.3594 | -
7mtoct2eACP[c][e]:nad[c]P+ oxidoreductase (A-specific) | 7-methyl-trans-oct-2-enoyl-ACP + proton + Nicotinamide adenine dinucleotide phosphate - reduced -> 7-methyl-octanoyl-ACP + Nicotinamide adenine dinucleotide phosphate | cytosol | 1.3.1.10 | 658664.3.peg.429 | -
7-methyl-octanoyl-ACPmalonyl-[acyl-carrier-protein] C-acyltransferase (decarboxylating) | 7-methyl-octanoyl-ACP + proton + Malonyl-[acyl-carrier protein] -> 9-methyl-3-oxo-decanoyl-ACP + acyl carrier protein + Carbon dioxide | cytosol | 2.3.1.41 | 658664.3.peg.2609 and 658664.3.peg.2613 and 658664.3.peg.532 | -
9-methyl-3-oxo-decanoyl-ACPNADP+ oxidoreductase | 9-methyl-3-oxo-decanoyl-ACP + proton + Nicotinamide adenine dinucleotide phosphate - reduced <-> 9-methyl-3-hydroxy-decanoyl-ACP + Nicotinamide adenine dinucleotide phosphate | cytosol | 1.1.1.100 | 658664.3.peg.1234 or 658664.3.peg.1348 or 658664.3.peg.2143 or 658664.3.peg.2611 or 658664.3.peg.2861 or 658664.3.peg.3218 or 658664.3.peg.3458 or 658664.3.peg.348 or (658664.3.peg.759 and 658664.3.peg.763) | -
9-methyl-3-hydroxy-decanoyl-ACP hydro-lyase | 9-methyl-3-hydroxy-decanoyl-ACP -> 9-methyl-trans-dec-2-enoyl-ACP + Water | cytosol | 4.2.1.59 | 658664.3.peg.3594 | -
9mtdec2eACP[c][e]:nad[c]P+ oxidoreductase (A-specific | 9-methyl-trans-dec-2-enoyl-ACP + proton + Nicotinamide adenine dinucleotide phosphate - reduced -> 9-methyl-decanoyl-ACP + Nicotinamide adenine dinucleotide phosphate | cytosol | 1.3.1.10 | 658664.3.peg.429 | -
9-methyl-decanoyl-ACPmalonyl-[acyl-carrier-protein] C-acyltransferase (decarboxylating) | 9-methyl-decanoyl-ACP + proton + Malonyl-[acyl-carrier protein] -> 11-methyl-3-oxo-dodecanoyl-ACP + acyl carrier protein + Carbon dioxide | cytosol | 2.3.1.41 | 658664.3.peg.2609 and 658664.3.peg.2613 and 658664.3.peg.532 | -
11-methyl-3-oxo-dodecanoyl-ACPNADP+ oxidoreductase | 11-methyl-3-oxo-dodecanoyl-ACP + proton + Nicotinamide adenine dinucleotide phosphate - reduced <-> 11-methyl-3-hydroxy-dodecanoyl-ACP + Nicotinamide adenine dinucleotide phosphate | cytosol | 1.1.1.100 | 658664.3.peg.1234 or 658664.3.peg.1348 or 658664.3.peg.2143 or 658664.3.peg.2611 or 658664.3.peg.2861 or 658664.3.peg.3218 or 658664.3.peg.3458 or 658664.3.peg.348 or (658664.3.peg.759 and 658664.3.peg.763) | -
11-methyl-3-hydroxy-dodecanoyl-ACP hydro-lyase | 11-methyl-3-hydroxy-dodecanoyl-ACP -> 11-methyl-trans-dodec-2-enoyl-ACP + Water | cytosol | 4.2.1.59 | 658664.3.peg.3594 | -
11mtddec2eACP[c][e]:nad[c]P+ oxidoreductase (A-specific) | 11-methyl-trans-dodec-2-enoyl-ACP + proton + Nicotinamide adenine dinucleotide phosphate - reduced -> 11-methyl-dodecanoyl-ACP + Nicotinamide adenine dinucleotide phosphate | cytosol | 1.3.1.10 | 658664.3.peg.429 | -
11-methyl-dodecanoyl-ACPmalonyl-[acyl-carrier-protein] C-acyltransferase (decarboxylating) | 11-methyl-dodecanoyl-ACP + proton + Malonyl-[acyl-carrier protein] -> 13-methyl-3-oxo-tetra-decanoyl-ACP + acyl carrier protein + Carbon dioxide | cytosol | 2.3.1.41 | 658664.3.peg.2609 and 658664.3.peg.2613 and 658664.3.peg.532 | -
13-methyl-3-oxo-tetra-decanoyl-ACPNADP+ oxidoreductase | 13-methyl-3-oxo-tetra-decanoyl-ACP + proton + Nicotinamide adenine dinucleotide phosphate - reduced <-> 13-methyl-3-hydroxy-tetra-decanoyl-ACP + Nicotinamide adenine dinucleotide phosphate | cytosol | 1.1.1.100 | 658664.3.peg.1234 or 658664.3.peg.1348 or 658664.3.peg.2143 or 658664.3.peg.2611 or 658664.3.peg.2861 or 658664.3.peg.3218 or 658664.3.peg.3458 or 658664.3.peg.348 or (658664.3.peg.759 and 658664.3.peg.763) | -
13-methyl-3-hydroxy-tetra-decanoyl-ACP hydro-lyase | 13-methyl-3-hydroxy-tetra-decanoyl-ACP -> 13-methyl-trans-tetra-dec-2-enoyl-ACP + Water | cytosol | 4.2.1.59 | 658664.3.peg.3594 | -
13mtmrs2eACP[c][e]:nad[c]P+ oxidoreductase (A-specific) | 13-methyl-trans-tetra-dec-2-enoyl-ACP + proton + Nicotinamide adenine dinucleotide phosphate - reduced -> 13-methyl-tetra-decanoyl-ACP + Nicotinamide adenine dinucleotide phosphate | cytosol | 1.3.1.10 | 658664.3.peg.429 | -
13-methyl-tetra-decanoyl-ACPmalonyl-[acyl-carrier-protein] C-acyltransferase (decarboxylating) | 13-methyl-tetra-decanoyl-ACP + proton + Malonyl-[acyl-carrier protein] -> 15-methyl-3-oxo-hexa-decanoyl-ACP + acyl carrier protein + Carbon dioxide | cytosol | 2.3.1.41 | 658664.3.peg.2609 and 658664.3.peg.2613 and 658664.3.peg.532 | -
15-methyl-3-oxo-hexa-decanoyl-ACPNADP+ oxidoreductase | 15-methyl-3-oxo-hexa-decanoyl-ACP + proton + Nicotinamide adenine dinucleotide phosphate - reduced <-> 15-methyl-3-hydroxy-hexa-decanoyl-ACP + Nicotinamide adenine dinucleotide phosphate | cytosol | 1.1.1.100 | 658664.3.peg.1234 or 658664.3.peg.1348 or 658664.3.peg.2143 or 658664.3.peg.2611 or 658664.3.peg.2861 or 658664.3.peg.3218 or 658664.3.peg.3458 or 658664.3.peg.348 or (658664.3.peg.759 and 658664.3.peg.763) | -
15-methyl-3-hydroxy-hexa-decanoyl-ACP hydro-lyase | 15-methyl-3-hydroxy-hexa-decanoyl-ACP -> 15-methyl-trans-hexa-dec-2-enoyl-ACP + Water | cytosol | 4.2.1.59 | 658664.3.peg.3594 | -
15mtpalm2eACP[c][e]:nad[c]P+ oxidoreductase (A-specific) | 15-methyl-trans-hexa-dec-2-enoyl-ACP + proton + Nicotinamide adenine dinucleotide phosphate - reduced -> 15-methyl-hexa-decanoyl-ACP + Nicotinamide adenine dinucleotide phosphate | cytosol | 1.3.1.10 | 658664.3.peg.429 | -
15-methyl-trans-hexa-dec-2-enoyl-ACPNAD+ oxidoreductase (A-specific) | 15-methyl-trans-hexa-dec-2-enoyl-ACP + proton + Nicotinamide adenine dinucleotide - reduced -> 15-methyl-hexa-decanoyl-ACP + Nicotinamide adenine dinucleotide | cytosol | 1.3.1.9 | 658664.3.peg.2705 | -
13-methyl-trans-tetra-dec-2-enoyl-ACPNAD+ oxidoreductase (A-specific) | 13-methyl-trans-tetra-dec-2-enoyl-ACP + proton + Nicotinamide adenine dinucleotide - reduced -> 13-methyl-tetra-decanoyl-ACP + Nicotinamide adenine dinucleotide | cytosol | 1.3.1.9 | 658664.3.peg.2705 | -
11-methyl-trans-dodec-2-enoyl-ACPNAD+ oxidoreductase (A-specific) | 11-methyl-trans-dodec-2-enoyl-ACP + proton + Nicotinamide adenine dinucleotide - reduced -> 11-methyl-dodecanoyl-ACP + Nicotinamide adenine dinucleotide | cytosol | 1.3.1.9 | 658664.3.peg.2705 | -
9-methyl-trans-dec-2-enoyl-ACPNAD+ oxidoreductase (A-specific) | 9-methyl-trans-dec-2-enoyl-ACP + proton + Nicotinamide adenine dinucleotide - reduced -> 9-methyl-decanoyl-ACP + Nicotinamide adenine dinucleotide | cytosol | 1.3.1.9 | 658664.3.peg.2705 | -
7-methyl-trans-oct-2-enoyl-ACPNAD+ oxidoreductase (A-specific) | 7-methyl-trans-oct-2-enoyl-ACP + proton + Nicotinamide adenine dinucleotide - reduced -> 7-methyl-octanoyl-ACP + Nicotinamide adenine dinucleotide | cytosol | 1.3.1.9 | 658664.3.peg.2705 | -
5-methyl-trans-hex-2-enoyl-ACPNAD+ oxidoreductase (A-specific) | 5-methyl-trans-hex-2-enoyl-ACP + proton + Nicotinamide adenine dinucleotide - reduced -> 5-methyl-hexanoyl-ACP + Nicotinamide adenine dinucleotide | cytosol | 1.3.1.9 | 658664.3.peg.2705 | -
4-methyl-3-oxo-hexanoyl-ACPmalonyl-[acyl-carrier-protein] C-acyltransferase (decarboxylating) | 2-methylbutanoyl-ACP,2-methylbutyryl-ACP + proton + Malonyl-[acyl-carrier protein] -> 4-methyl-3-oxo-hexanoyl-ACP + acyl carrier protein + Carbon dioxide | cytosol | 2.3.1.41 | 658664.3.peg.2609 and 658664.3.peg.2613 and 658664.3.peg.532 | -
4-methyl-3-oxo-hexanoyl-ACPNADP+ oxidoreductase | 4-methyl-3-oxo-hexanoyl-ACP + proton + Nicotinamide adenine dinucleotide phosphate - reduced <-> 4-methyl-3-hydroxy-hexanoyl-ACP + Nicotinamide adenine dinucleotide phosphate | cytosol | 1.1.1.100 | 658664.3.peg.1234 or 658664.3.peg.1348 or 658664.3.peg.2143 or 658664.3.peg.2611 or 658664.3.peg.2861 or 658664.3.peg.3218 or 658664.3.peg.3458 or 658664.3.peg.348 or (658664.3.peg.759 and 658664.3.peg.763) | -
4-methyl-3-hydroxy-hexanoyl-ACP hydro-lyase | 4-methyl-3-hydroxy-hexanoyl-ACP -> 4-methyl-trans-hex-2-enoyl-ACP + Water | cytosol | 4.2.1.59 | 658664.3.peg.3594 | -
4mthex2eACP[c][e]:nad[c]P+ oxidoreductase (A-specific) | 4-methyl-trans-hex-2-enoyl-ACP + proton + Nicotinamide adenine dinucleotide phosphate - reduced -> 4-methyl-hexanoyl-ACP + Nicotinamide adenine dinucleotide phosphate | cytosol | 1.3.1.10 | 658664.3.peg.429 | -
4-methyl-hexanoyl-ACPmalonyl-[acyl-carrier-protein] C-acyltransferase (decarboxylating) | 4-methyl-hexanoyl-ACP + proton + Malonyl-[acyl-carrier protein] -> 6-methyl-3-oxo-octanoyl-ACP + acyl carrier protein + Carbon dioxide | cytosol | 2.3.1.41 | 658664.3.peg.2609 and 658664.3.peg.2613 and 658664.3.peg.532 | -
6-methyl-3-oxo-octanoyl-ACPNADP+ oxidoreductase | 6-methyl-3-oxo-octanoyl-ACP + proton + Nicotinamide adenine dinucleotide phosphate - reduced <-> 6-methyl-3-hydroxy-octanoyl-ACP + Nicotinamide adenine dinucleotide phosphate | cytosol | 1.1.1.100 | 658664.3.peg.1234 or 658664.3.peg.1348 or 658664.3.peg.2143 or 658664.3.peg.2611 or 658664.3.peg.2861 or 658664.3.peg.3218 or 658664.3.peg.3458 or 658664.3.peg.348 or (658664.3.peg.759 and 658664.3.peg.763) | -
6-methyl-3-hydroxy-octanoyl-ACP hydro-lyase | 6-methyl-3-hydroxy-octanoyl-ACP -> 6-methyl-trans-oct-2-enoyl-ACP + Water | cytosol | 4.2.1.59 | 658664.3.peg.3594 | -
6mtoct2eACP[c][e]:nad[c]P+ oxidoreductase (A-specific) | 6-methyl-trans-oct-2-enoyl-ACP + proton + Nicotinamide adenine dinucleotide phosphate - reduced -> 6-methyl-octanoyl-ACP + Nicotinamide adenine dinucleotide phosphate | cytosol | 1.3.1.10 | 658664.3.peg.429 | -
6-methyl-octanoyl-ACPmalonyl-[acyl-carrier-protein] C-acyltransferase (decarboxylating) | 6-methyl-octanoyl-ACP + proton + Malonyl-[acyl-carrier protein] -> 8-methyl-3-oxo-decanoyl-ACP + acyl carrier protein + Carbon dioxide | cytosol | 2.3.1.41 | 658664.3.peg.2609 and 658664.3.peg.2613 and 658664.3.peg.532 | -
8-methyl-3-oxo-decanoyl-ACPNADP+ oxidoreductase | 8-methyl-3-oxo-decanoyl-ACP + proton + Nicotinamide adenine dinucleotide phosphate - reduced <-> 8-methyl-3-hydroxy-decanoyl-ACP + Nicotinamide adenine dinucleotide phosphate | cytosol | 1.1.1.100 | 658664.3.peg.1234 or 658664.3.peg.1348 or 658664.3.peg.2143 or 658664.3.peg.2611 or 658664.3.peg.2861 or 658664.3.peg.3218 or 658664.3.peg.3458 or 658664.3.peg.348 or (658664.3.peg.759 and 658664.3.peg.763) | -
8-methyl-3-hydroxy-decanoyl-ACP hydro-lyase | 8-methyl-3-hydroxy-decanoyl-ACP -> 8-methyl-trans-dec-2-enoyl-ACP + Water | cytosol | 4.2.1.59 | 658664.3.peg.3594 | -
8mtdec2eACP[c][e]:nad[c]P+ oxidoreductase (A-specific) | 8-methyl-trans-dec-2-enoyl-ACP + proton + Nicotinamide adenine dinucleotide phosphate - reduced -> 8-methyl-decanoyl-ACP + Nicotinamide adenine dinucleotide phosphate | cytosol | 1.3.1.10 | 658664.3.peg.429 | -
8-methyl-decanoyl-ACPmalonyl-[acyl-carrier-protein] C-acyltransferase (decarboxylating) | 8-methyl-decanoyl-ACP + proton + Malonyl-[acyl-carrier protein] -> 10-methyl-3-oxo-dodecanoyl-ACP + acyl carrier protein + Carbon dioxide | cytosol | 2.3.1.41 | 658664.3.peg.2609 and 658664.3.peg.2613 and 658664.3.peg.532 | -
10-methyl-3-oxo-dodecanoyl-ACPNADP+ oxidoreductase | 10-methyl-3-oxo-dodecanoyl-ACP + proton + Nicotinamide adenine dinucleotide phosphate - reduced <-> 10-methyl-3-hydroxy-dodecanoyl-ACP + Nicotinamide adenine dinucleotide phosphate | cytosol | 1.1.1.100 | 658664.3.peg.1234 or 658664.3.peg.1348 or 658664.3.peg.2143 or 658664.3.peg.2611 or 658664.3.peg.2861 or 658664.3.peg.3218 or 658664.3.peg.3458 or 658664.3.peg.348 or (658664.3.peg.759 and 658664.3.peg.763) | -
10-methyl-3-hydroxy-dodecanoyl-ACP hydro-lyase | 10-methyl-3-hydroxy-dodecanoyl-ACP -> 10-methyl-trans-dodec-2-enoyl-ACP + Water | cytosol | 4.2.1.59 | 658664.3.peg.3594 | -
10mtddec2eACP[c][e]:nad[c]P+ oxidoreductase (A-specific) | 10-methyl-trans-dodec-2-enoyl-ACP + proton + Nicotinamide adenine dinucleotide phosphate - reduced -> 10-methyl-dodecanoyl-ACP + Nicotinamide adenine dinucleotide phosphate | cytosol | 1.3.1.10 | 658664.3.peg.429 | -
10-methyl-dodecanoyl-ACPmalonyl-[acyl-carrier-protein] C-acyltransferase (decarboxylating) | 10-methyl-dodecanoyl-ACP + proton + Malonyl-[acyl-carrier protein] -> 12-methyl-3-oxo-tetra-decanoyl-ACP + acyl carrier protein + Carbon dioxide | cytosol | 2.3.1.41 | 658664.3.peg.2609 and 658664.3.peg.2613 and 658664.3.peg.532 | -
12-methyl-3-oxo-tetra-decanoyl-ACPNADP+ oxidoreductase | 12-methyl-3-oxo-tetra-decanoyl-ACP + proton + Nicotinamide adenine dinucleotide phosphate - reduced <-> 12-methyl-3-hydroxy-tetra-decanoyl-ACP + Nicotinamide adenine dinucleotide phosphate | cytosol | 1.1.1.100 | 658664.3.peg.1234 or 658664.3.peg.1348 or 658664.3.peg.2143 or 658664.3.peg.2611 or 658664.3.peg.2861 or 658664.3.peg.3218 or 658664.3.peg.3458 or 658664.3.peg.348 or (658664.3.peg.759 and 658664.3.peg.763) | -
12-methyl-3-hydroxy-tetra-decanoyl-ACP hydro-lyase | 12-methyl-3-hydroxy-tetra-decanoyl-ACP -> 12-methyl-trans-tetra-dec-2-enoyl-ACP + Water | cytosol | 4.2.1.59 | 658664.3.peg.3594 | -
12mtmrs2eACP[c][e]:nad[c]P+ oxidoreductase (A-specific) | 12-methyl-trans-tetra-dec-2-enoyl-ACP + proton + Nicotinamide adenine dinucleotide phosphate - reduced -> 12-methyl-tetra-decanoyl-ACP + Nicotinamide adenine dinucleotide phosphate | cytosol | 1.3.1.10 | 658664.3.peg.429 | -
12-methyl-tetra-decanoyl-ACPmalonyl-[acyl-carrier-protein] C-acyltransferase (decarboxylating) | 12-methyl-tetra-decanoyl-ACP + proton + Malonyl-[acyl-carrier protein] -> 14-methyl-3-oxo-hexa-decanoyl-ACP + acyl carrier protein + Carbon dioxide | cytosol | 2.3.1.41 | 658664.3.peg.2609 and 658664.3.peg.2613 and 658664.3.peg.532 | -
14-methyl-3-oxo-hexa-decanoyl-ACPNADP+ oxidoreductase | 14-methyl-3-oxo-hexa-decanoyl-ACP + proton + Nicotinamide adenine dinucleotide phosphate - reduced <-> 14-methyl-3-hydroxy-hexa-decanoyl-ACP + Nicotinamide adenine dinucleotide phosphate | cytosol | 1.1.1.100 | 658664.3.peg.1234 or 658664.3.peg.1348 or 658664.3.peg.2143 or 658664.3.peg.2611 or 658664.3.peg.2861 or 658664.3.peg.3218 or 658664.3.peg.3458 or 658664.3.peg.348 or (658664.3.peg.759 and 658664.3.peg.763) | -
14-methyl-3-hydroxy-hexa-decanoyl-ACP hydro-lyase | 14-methyl-3-hydroxy-hexa-decanoyl-ACP -> 14-methyl-trans-hexa-dec-2-enoyl-ACP + Water | cytosol | 4.2.1.59 | 658664.3.peg.3594 | -
14mtpalm2eACP[c][e]:nad[c]P+ oxidoreductase (A-specific) | 14-methyl-trans-hexa-dec-2-enoyl-ACP + proton + Nicotinamide adenine dinucleotide phosphate - reduced -> 14-methyl-hexa-decanoyl-ACP + Nicotinamide adenine dinucleotide phosphate | cytosol | 1.3.1.10 | 658664.3.peg.429 | -
14-methyl-trans-hexa-dec-2-enoyl-ACPNAD+ oxidoreductase (A-specific) | 14-methyl-trans-hexa-dec-2-enoyl-ACP + proton + Nicotinamide adenine dinucleotide - reduced -> 14-methyl-hexa-decanoyl-ACP + Nicotinamide adenine dinucleotide | cytosol | 1.3.1.9 | 658664.3.peg.2705 | -
12-methyl-trans-tetra-dec-2-enoyl-ACPNAD+ oxidoreductase (A-specific) | 12-methyl-trans-tetra-dec-2-enoyl-ACP + proton + Nicotinamide adenine dinucleotide - reduced -> 12-methyl-tetra-decanoyl-ACP + Nicotinamide adenine dinucleotide | cytosol | 1.3.1.9 | 658664.3.peg.2705 | -
10-methyl-trans-dodec-2-enoyl-ACPNAD+ oxidoreductase (A-specific) | 10-methyl-trans-dodec-2-enoyl-ACP + proton + Nicotinamide adenine dinucleotide - reduced -> 10-methyl-dodecanoyl-ACP + Nicotinamide adenine dinucleotide | cytosol | 1.3.1.9 | 658664.3.peg.2705 | -

Subsystem: Fatty acid synthesis